Organism: Trochodendron aralioides
Source: MapMan bin assignment (PLAZA 5.0)

Integrin-like protein (5):
TAR381G1191, TAR628G1472, TAR628G1290, TAR628G0219, TAR376G0890

Microtubule - linkage regulator (3):
TAR362G0151, TAR633G1731, TAR633G2215

MapMan bin: Cytoskeleton organisation > cytoskeleton-plasma membrane-cell wall interface
Identifier: 20.6
Parent bin: Cytoskeleton organisation
Child terms with annotated genes: Cytoskeleton organisation > cytoskeleton-plasma membrane-cell wall interface > integrin-like protein (AT14a) (5); Cytoskeleton organisation > cytoskeleton-plasma membrane-cell wall interface > microtubule - plasma membrane linkage regulator (IQD13) (3)
